Phosphatidylethanolamine biosynthesis in Solimonas terrae

Class: Phospholipid metabolism. Proteins placed by automatic annotation (unreviewed entries).

Sub-pathway: phosphatidylethanolamine from CDP-diacylglycerol
Step 2 of 2: phosphatidylserine decarboxylase (EC 4.1.1.65). Genes: psd (G7Y85_15605, A0A6M2BUM7)
  a 1,2-diacyl-sn-glycero-3-phospho-L-serine + H(+) = a 1,2-diacyl-sn-glycero-3-phosphoethanolamine + CO2 [RHEA:20828]
